Organism: Mucilaginibacter robiniae. Proteins placed by automatic annotation (unreviewed entries).

Sub-pathway: (R)-pantoate from 3-methyl-2-oxobutanoate
Step 1 of 2: 3-methyl-2-oxobutanoate hydroxymethyltransferase (EC 2.1.2.11). Genes: panB (HH214_03130, A0A7L5E2A8)
  (6R)-5,10-methylene-5,6,7,8-tetrahydrofolate + 3-methyl-2-oxobutanoate + H2O = 2-dehydropantoate + (6S)-5,6,7,8-tetrahydrofolate [RHEA:11824]

Sub-pathway: beta-alanine from L-aspartate
Step 1 of 1: aspartate 1-decarboxylase (EC 4.1.1.11). Genes: panD (HH214_11850, A0A7L5E2G9)
  L-aspartate + H(+) = beta-alanine + CO2 [RHEA:19497]

Sub-pathway: (R)-pantothenate from (R)-pantoate and beta-alanine
Step 1 of 1: pantoate--beta-alanine ligase (AMP-forming) (EC 6.3.2.1). Genes: panC (HH214_11845, A0A7L5E1V4)
  (R)-pantoate + beta-alanine + ATP = (R)-pantothenate + AMP + diphosphate + H(+) [RHEA:10912]

Pathway: (R)-pantothenate biosynthesis (cofactor biosynthesis) in Mucilaginibacter robiniae.
